A KEGG organism pathway
Organism: Staphylococcus agnetis (Prokaryotes > Bacteria > Bacilli > Staphylococcus)
Projected from a reference pathway through KEGG orthologs, so not all of it need apply to this organism.

Genes:
  EP23_00125: peptidase M4 family protein [K01401; EC 3.4.24.29]
  dltA (EP23_00365): D-alanine--poly(phosphoribitol) ligase subunit DltA [K03367; EC 6.1.1.13]
  dltB (EP23_00370): membrane protein involved in D-alanine export [K03739]
  dltD (EP23_00380): D-alanine transfer protein [K03740]
  EP23_10415: exfoliative toxin A/B [K11041]
  dltC (EP23_00375): D-alanine--poly(phosphoribitol) ligase subunit 2 [K14188; EC 6.1.1.13]
  EP23_09800: immunoglobulin G-binding protein Sbi [K14197]
  EP23_01845: staphylococcal complement inhibitor [K14199]
  mprF (EP23_02840): bifunctional lysylphosphatidylglycerol flippase/synthetase MprF [K14205; EC 2.3.2.3]

Name of this pathway: Staphylococcus aureus infection - Staphylococcus agnetis
KEGG pathway sagq05150
Class: Human Diseases > Infectious disease: bacterial
